Reactions with no subsystem in 'Nostoc azollae' 0708 (part 1 of 2)
Subsystem of KBase model GCF_000196515.1, a genome-scale metabolic model of 'Nostoc azollae' 0708. It holds 201 reactions and 185 genes.

reaction | equation | compartment | EC | gene rule | PMID
FACOAL160(ISO) | ATP + CoA + fa6 => PPi + AMP + fa6coa | cytosol | 6.2.1.3 | AAZO_RS06925 | -
isohexadecanoyl-1-acylglycerol-3-phosphate O-acyltransferase | fa6coa + 1-isohexadecanoyl-sn-glycerol 3-phosphate => CoA + H+ + 1,2-diisohexadecanoyl-sn-glycerol 3-phosphate | cytosol | 2.3.1.51 | AAZO_RS09515 | -
isohexadecanoyl-phosphatidate cytidylyltransferase | CTP + 1,2-diisohexadecanoyl-sn-glycerol 3-phosphate <=> PPi + H+ + CDP-1,2-diisohexadecanoylglycerol | cytosol | 2.7.7.41 | AAZO_RS05715 | -
isohexadecanoyl-CDPdiacylglycerol:sn-glycerol-3-phosphate 3-phosphatidyltransferase | Glycerol-3-phosphate + CDP-1,2-diisohexadecanoylglycerol <=> CMP + Diisohexadecanoylphosphatidylglycerophosphate | cytosol | 2.7.8.5 | AAZO_RS12815 | -
isohexadecanoyl-Diacylglycerol kinase | ATP + 1,2-Diisohexadecanoyl-sn-glycerol <=> ADP + 1,2-diisohexadecanoyl-sn-glycerol 3-phosphate | cytosol | 2.7.1.107 | AAZO_RS23785 | -
isohexadecanoyl-glycerol-3-phosphate O-acyltransferase | Glycerol-3-phosphate + fa6coa => CoA + 1-isohexadecanoyl-sn-glycerol 3-phosphate | cytosol | 2.3.1.15 | AAZO_RS09540 and AAZO_RS10700 | -
14-methyl-pentadecanoyl-ACP:[acyl-carrier-protein] transferase | CoA + 2 H+ + 14-methyl-pentadecanoyl-ACP <=> fa6coa + ACP | cytosol | 2.3.1.0 | AAZO_RS09530 and AAZO_RS21175 | -
[Acyl-carrier-protein] acetyltransferase | CoA + Myristoyl-ACP <=> Myristoyl-CoA + ACP | cytosol | - | AAZO_RS09530 and AAZO_RS21175 | -
myristoyl-glycerol-3-phosphate O-acyltransferase | Glycerol-3-phosphate + Myristoyl-CoA => CoA + 1-tetradecanoyl-sn-glycerol 3-phosphate | cytosol | 2.3.1.15 | AAZO_RS10700 and AAZO_RS09540 | -
myristoyl-1-acylglycerol-3-phosphate O-acyltransferase | H+ + Myristoyl-CoA + 1-tetradecanoyl-sn-glycerol 3-phosphate => CoA + 1,2-ditetradecanoyl-sn-glycerol 3-phosphate | cytosol | 2.3.1.51 | AAZO_RS09515 | -
stearyl-ACP:[acyl-carrier-protein] transferase | CoA + H+ + Octodecanoyl-ACP <=> strcoa + ACP | cytosol | 2.3.1.3 | AAZO_RS09530 and AAZO_RS21175 | -
stearoyl-1-acylglycerol-3-phosphate O-acyltransferase | H+ + strcoa + 1-octadecanoyl-sn-glycerol 3-phosphate => CoA + 1,2-dioctadecanoyl-sn-glycerol 3-phosphate | cytosol | 2.3.1.51 | AAZO_RS09515 | -
13-methyl-tetra-decanoyl-ACP:[acyl-carrier-protein] transferase | CoA + 2 H+ + 13-methyl-tetra-decanoyl-ACP <=> fa3coa + ACP | cytosol | 2.3.1.0 | AAZO_RS09530 and AAZO_RS21175 | -
isopentadecanoyl-glycerol-3-phosphate O-acyltransferase | Glycerol-3-phosphate + fa3coa => CoA + 1-isopentadecanoyl-sn-glycerol 3-phosphate | cytosol | 2.3.1.15 | AAZO_RS09540 and AAZO_RS10700 | -
isopentadecanoyl-1-acylglycerol-3-phosphate O-acyltransferase | fa3coa + 1-isopentadecanoyl-sn-glycerol 3-phosphate => CoA + H+ + 1,2-diisopentadecanoyl-sn-glycerol 3-phosphate | cytosol | 2.3.1.51 | AAZO_RS09515 | -
isopentadecanoyl-Diacylglycerol kinase | ATP + 1,2-Diisopentadecanoyl-sn-glycerol <=> ADP + 1,2-diisopentadecanoyl-sn-glycerol 3-phosphate | cytosol | 2.7.1.107 | AAZO_RS23785 | -
isopentadecanoyl-phosphatidate cytidylyltransferase | CTP + 1,2-diisopentadecanoyl-sn-glycerol 3-phosphate <=> PPi + H+ + CDP-1,2-diisopentadecanoylglycerol | cytosol | 2.7.7.41 | AAZO_RS05715 | -
isopentadecanoyl-CDPdiacylglycerol:sn-glycerol-3-phosphate 3-phosphatidyltransferase | Glycerol-3-phosphate + CDP-1,2-diisopentadecanoylglycerol <=> CMP + Diisopentadecanoylphosphatidylglycerophosphate | cytosol | 2.7.8.5 | AAZO_RS12815 | -
2-methylbutanoyl-CoA:[acyl-carrier-protein] transferase | 2-Methylbutyryl-CoA + ACP <=> CoA + H+ + 2-methylbutyryl-ACP | cytosol | 2.3.1.0 | AAZO_RS09530 and AAZO_RS21175 | -
4-methyl-3-oxo-hexanoyl-ACP:malonyl-[acyl-carrier-protein] C-acyltransferase (decarboxylating) | Malonyl-acyl-carrierprotein- + 2-methylbutyryl-ACP => CO2 + ACP + 4-methyl-3-oxo-hexanoyl-ACP | cytosol | 2.3.1.0 | AAZO_RS05125 and AAZO_RS09535 and AAZO_RS07815 | -
2-methylpropionyl-CoA:[acyl-carrier-protein] transferase | Isobutyryl-CoA + ACP <=> CoA + H+ + isobutyryl-ACP | cytosol | 2.3.1.0 | AAZO_RS09530 and AAZO_RS21175 | -
2-methylpropionyl-ACP:malonyl-[acyl-carrier-protein] C-acyltransferase (decarboxylating) | Malonyl-acyl-carrierprotein- + isobutyryl-ACP => CO2 + ACP + 4-methyl-3-oxo-pentanoyl-ACP | cytosol | 2.3.1.0 | AAZO_RS05125 and AAZO_RS09535 and AAZO_RS07815 | -
14-methyl-hexa-decanoyl-ACP:[acyl-carrier-protein] transferase | CoA + 2 H+ + 14-methyl-hexa-decanoyl-ACP <=> fa12coa + ACP | cytosol | 2.3.1.0 | AAZO_RS09530 and AAZO_RS21175 | -
anteisoheptadecanoyl-1-acylglycerol-3-phosphate O-acyltransferase | fa12coa + 1-anteisoheptadecanoyl-sn-glycerol 3-phosphate => CoA + H+ + 1,2-dianteisoheptadecanoyl-sn-glycerol 3-phosphate | cytosol | 2.3.1.51 | AAZO_RS09515 | -
anteisoheptadecanoyl-Diacylglycerol kinase | ATP + 1,2-Dianteisoheptadecanoyl-sn-glycerol <=> ADP + 1,2-dianteisoheptadecanoyl-sn-glycerol 3-phosphate | cytosol | 2.7.1.107 | AAZO_RS23785 | -
anteisoheptadecanoyl-phosphatidate cytidylyltransferase | CTP + 1,2-dianteisoheptadecanoyl-sn-glycerol 3-phosphate <=> PPi + H+ + CDP-1,2-dianteisoheptadecanoylglycerol | cytosol | 2.7.7.41 | AAZO_RS05715 | -
anteisoheptadecanoyl-CDPdiacylglycerol:sn-glycerol-3-phosphate 3-phosphatidyltransferase | Glycerol-3-phosphate + CDP-1,2-dianteisoheptadecanoylglycerol <=> CMP + Dianteisoheptadecanoylphosphatidylglycerophosphate | cytosol | 2.7.8.5 | AAZO_RS12815 | -
anteisoheptadecanoyl-Phosphatidylglycerophosphate phosphohydrolase | H2O + Dianteisoheptadecanoylphosphatidylglycerophosphate => Phosphate + H+ + Dianteisoheptadecanoylphosphatidylglycerol | cytosol | 3.1.3.27 | - | -
anteisoheptadecanoyl-cardiolipin synthase | 2 Dianteisoheptadecanoylphosphatidylglycerol => Glycerol + Anteisoheptadecanoylcardiolipin (B. subtilis) | cytosol | - | - | -
GramNegativeBiomass auto biomass | 35.5403 H2O + 40.1102 ATP + 0.00309647 NAD + 0.00309647 NADP + 0.00309647 CoA + 0.00309647 FAD + 0.00309647 Pyridoxal phosphate + 0.00309647 S-Adenosyl-L-methionine + 0.219088 L-Glutamate + 0.00309647 Heme + 0.00309647 Mn2+ + 0.50987 Glycine + 0.00309647 Zn2+ + 0.427934 L-Alanine + 0.135407 GTP + 0.285438 L-Lysine + 0.200831 L-Aspartate + 0.00309647 GSH + 0.00309647 Sulfate + 0.246697 L-Arginine + 0.0841036 CTP + 0.219088 L-Glutamine + 0.179456 L-Serine + 0.00309647 TPP + 0.00309647 Cu2+ + 0.127801 L-Methionine + 0.0908319 UTP + 0.00309647 Ca2+ + 0.0472019 L-Tryptophan + 0.154519 L-Phenylalanine + 0.120677 L-Tyrosine + 0.0761465 L-Cysteine + 0.00309647 Tetrahydrofolate + 0.00309647 Cl- + 0.375389 L-Leucine + 0.0197398 dATP + 0.00309647 Putrescine + 0.0792636 L-Histidine + 0.184355 L-Proline + 0.200831 L-Asparagine + 0.00309647 Co2+ + 0.352233 L-Valine + 0.211073 L-Threonine + 0.00309647 Calomide + 0.00309647 10-Formyltetrahydrofolate + 0.00309647 K+ + 0.00309647 Riboflavin + 0.0123054 dGTP + 0.00309647 Mg + 0.00309647 Spermidine + 0.241799 L-Isoleucine + 0.00309647 5-Methyltetrahydrofolate + 0.0123054 dCTP + 0.0197398 TTP + 0.00309647 Siroheme + 0.0250106 Bactoprenyl diphosphate + 0.00309647 Fe2+ + 0.00309647 fe3 + 0.00309647 ACP + 0.00309647 2-Demethylmenaquinone 8 + 0.0250106 core oligosaccharide lipid A + 0.00309647 Menaquinone 8 + 0.010648 phosphatidylethanolamine dioctadecanoyl + 0.010648 Phosphatidylglycerol dioctadecanoyl + 0.00309647 Ubiquinone-8 + 0.0250106 Peptidoglycan polymer (n subunits) + 0.010648 Diisoheptadecanoylphosphatidylethanolamine + 0.010648 Dianteisoheptadecanoylphosphatidylethanolamine + 0.010648 Diisoheptadecanoylphosphatidylglycerol + 0.010648 Dianteisoheptadecanoylphosphatidylglycerol + 0.010648 Stearoylcardiolipin (B. subtilis) + 0.010648 Isoheptadecanoylcardiolipin (B. subtilis) + 0.010648 Anteisoheptadecanoylcardiolipin (B. subtilis) + Protein biosynthesis + DNA replication + RNA transcription => 40 ADP + 39.9969 Phosphate + 0.484608 PPi + 40 H+ + 0.00309647 Dimethylbenzimidazole + 0.00309647 Cobinamide + Biomass + 0.00309647 apo-ACP + 0.0250106 Peptidoglycan polymer (n-1 subunits) | cytosol | - | - | -
Teichoic acid (glucose substituted) export | Prenol-45n teichoic acid-glucose substituted + Peptidoglycan polymer (n-1 subunits) <=> H+ + Undecaprenylphosphate + glycerol teichoic acid (n=45), linked, glucose substituted | cytosol | 3.6.3.40 | AAZO_RS24800 | -
Teichoic acid (unsubstituted) export | Prenol-45n teichoic acid + Peptidoglycan polymer (n-1 subunits) <=> H+ + Undecaprenylphosphate + glycerol teichoic acid (n=45), linked, unsubstituted | cytosol | 3.6.3.40 | AAZO_RS24800 | -
Teichoic acid (D-alanine substituted) export | Prenol-45n teichoic acid-alanine substituted + Peptidoglycan polymer (n-1 subunits) <=> H+ + Undecaprenylphosphate + glycerol teichoic acid (n=45), linked, D-ala substituted | cytosol | 3.6.3.40 | AAZO_RS24800 | -
Peptidoglycan subunit synthesis | Undecaprenyl-diphospho-N-acetylmuramoyl--N-acetylglucosamine-L-ala-D-glu-meso-2-6-diaminopimeloyl-D-ala-D-ala + Peptidoglycan polymer (n-1 subunits) <=> Bactoprenyl diphosphate + Peptidoglycan polymer (n subunits) | cytosol | - | AAZO_RS09780 and AAZO_RS22775 and AAZO_RS22420 and AAZO_RS27725 and AAZO_RS11045 | -
anteisoheptadecanoyl-CDPdiacylglycerol-serine O-phosphatidyltransferase | L-Serine + CDP-1,2-dianteisoheptadecanoylglycerol => CMP + 2 H+ + Dianteisoheptadecanoylphosphatidylserine | cytosol | 2.7.8.8 | - | -
anteisoheptadecanoyl-phosphatidylserine decarboxylase | 2 H+ + Dianteisoheptadecanoylphosphatidylserine => CO2 + Dianteisoheptadecanoylphosphatidylethanolamine | cytosol | 4.1.1.65 | - | -
anteisoheptadecanoyl-glycerol-3-phosphate O-acyltransferase | Glycerol-3-phosphate + fa12coa => CoA + 1-anteisoheptadecanoyl-sn-glycerol 3-phosphate | cytosol | 2.3.1.15 | AAZO_RS10700 and AAZO_RS09540 | -
12-methyl-tetra-decanoyl-ACP:[acyl-carrier-protein] transferase | CoA + 2 H+ + 12-methyl-tetra-decanoyl-ACP <=> fa4coa + ACP | cytosol | 2.3.1.0 | AAZO_RS09530 and AAZO_RS21175 | -
anteisopentadecanoyl-glycerol-3-phosphate O-acyltransferase | Glycerol-3-phosphate + fa4coa => CoA + 1-anteisopentadecanoyl-sn-glycerol 3-phosphate | cytosol | 2.3.1.15 | AAZO_RS09540 and AAZO_RS10700 | -
anteisopentadecanoyl-1-acylglycerol-3-phosphate O-acyltransferase | fa4coa + 1-anteisopentadecanoyl-sn-glycerol 3-phosphate => CoA + H+ + 1,2-dianteisopentadecanoyl-sn-glycerol 3-phosphate | cytosol | 2.3.1.51 | AAZO_RS09515 | -
anteisopentadecanoyl-phosphatidate cytidylyltransferase | CTP + 1,2-dianteisopentadecanoyl-sn-glycerol 3-phosphate <=> PPi + H+ + CDP-1,2-dianteisopentadecanoylglycerol | cytosol | 2.7.7.41 | AAZO_RS05715 | -
anteisopentadecanoyl-CDPdiacylglycerol:sn-glycerol-3-phosphate 3-phosphatidyltransferase | Glycerol-3-phosphate + CDP-1,2-dianteisopentadecanoylglycerol <=> CMP + Dianteisopentadecanoylphosphatidylglycerophosphate | cytosol | 2.7.8.5 | AAZO_RS12815 | -
anteisopentadecanoyl-Diacylglycerol kinase | ATP + 1,2-Dianteisopentadecanoyl-sn-glycerol <=> ADP + 1,2-dianteisopentadecanoyl-sn-glycerol 3-phosphate | cytosol | 2.7.1.107 | AAZO_RS23785 | -
12-methyl-tridecanoyl-ACP:[acyl-carrier-protein] transferase | CoA + 2 H+ + 12-methyl-tridecanoyl-ACP <=> fa1coa + ACP | cytosol | 2.3.1.0 | AAZO_RS09530 and AAZO_RS21175 | -
isotetradecanoyl-1-acylglycerol-3-phosphate O-acyltransferase | fa1coa + 1-isotetradecanoyl-sn-glycerol 3-phosphate => CoA + H+ + 1,2-diisotetradecanoyl-sn-glycerol 3-phosphate | cytosol | 2.3.1.51 | AAZO_RS09515 | -
isotetradecanoyl-phosphatidate cytidylyltransferase | CTP + 1,2-diisotetradecanoyl-sn-glycerol 3-phosphate <=> PPi + H+ + CDP-1,2-diisotetradecanoylglycerol | cytosol | 2.7.7.41 | AAZO_RS05715 | -
isotetradecanoyl-CDPdiacylglycerol:sn-glycerol-3-phosphate 3-phosphatidyltransferase | Glycerol-3-phosphate + CDP-1,2-diisotetradecanoylglycerol <=> CMP + Diisotetradecanoylphosphatidylglycerophosphate | cytosol | 2.7.8.5 | AAZO_RS12815 | -
isotetradecanoyl-Diacylglycerol kinase | ATP + 1,2-Diisotetradecanoyl-sn-glycerol <=> ADP + 1,2-diisotetradecanoyl-sn-glycerol 3-phosphate | cytosol | 2.7.1.107 | AAZO_RS23785 | -
isotetradecanoyl-glycerol-3-phosphate O-acyltransferase | Glycerol-3-phosphate + fa1coa => CoA + 1-isotetradecanoyl-sn-glycerol 3-phosphate | cytosol | 2.3.1.15 | AAZO_RS10700 and AAZO_RS09540 | -
15-methyl-hexa-decanoyl-ACP:[acyl-carrier-protein] transferase | CoA + 2 H+ + 15-methyl-hexa-decanoyl-ACP <=> fa11coa + ACP | cytosol | 2.3.1.0 | AAZO_RS09530 and AAZO_RS21175 | -
isoheptadecanoyl-glycerol-3-phosphate O-acyltransferase | Glycerol-3-phosphate + fa11coa => CoA + 1-isoheptadecanoyl-sn-glycerol 3-phosphate | cytosol | 2.3.1.15 | AAZO_RS10700 and AAZO_RS09540 | -
isoheptadecanoyl-1-acylglycerol-3-phosphate O-acyltransferase | fa11coa + 1-isoheptadecanoyl-sn-glycerol 3-phosphate => CoA + H+ + 1,2-diisoheptadecanoyl-sn-glycerol 3-phosphate | cytosol | 2.3.1.51 | AAZO_RS09515 | -
isoheptadecanoyl-Diacylglycerol kinase | ATP + 1,2-Diisoheptadecanoyl-sn-glycerol <=> ADP + 1,2-diisoheptadecanoyl-sn-glycerol 3-phosphate | cytosol | 2.7.1.107 | AAZO_RS23785 | -
isoheptadecanoyl-phosphatidate cytidylyltransferase | CTP + 1,2-diisoheptadecanoyl-sn-glycerol 3-phosphate <=> PPi + H+ + CDP-1,2-diisoheptadecanoylglycerol | cytosol | 2.7.7.41 | AAZO_RS05715 | -
isoheptadecanoyl-CDPdiacylglycerol:sn-glycerol-3-phosphate 3-phosphatidyltransferase | Glycerol-3-phosphate + CDP-1,2-diisoheptadecanoylglycerol <=> CMP + Diisoheptadecanoylphosphatidylglycerophosphate | cytosol | 2.7.8.5 | AAZO_RS12815 | -
isoheptadecanoyl-Phosphatidylglycerophosphate phosphohydrolase | H2O + Diisoheptadecanoylphosphatidylglycerophosphate => Phosphate + H+ + Diisoheptadecanoylphosphatidylglycerol | cytosol | 3.1.3.27 | - | -
isoheptadecanoyl-cardiolipin synthase | 2 Diisoheptadecanoylphosphatidylglycerol => Glycerol + Isoheptadecanoylcardiolipin (B. subtilis) | cytosol | - | - | -
isoheptadecanoyl-CDPdiacylglycerol-serine O-phosphatidyltransferase | L-Serine + CDP-1,2-diisoheptadecanoylglycerol => CMP + 2 H+ + Diisoheptadecanoylphosphatidylserine | cytosol | 2.7.8.8 | - | -
isoheptadecanoyl-phosphatidylserine decarboxylase | 2 H+ + Diisoheptadecanoylphosphatidylserine => CO2 + Diisoheptadecanoylphosphatidylethanolamine | cytosol | 4.1.1.65 | - | -
3-methylbutanoyl-CoA:[acyl-carrier-protein] transferase | Isovaleryl-CoA + ACP <=> CoA + H+ + isovaleryl-ACP | cytosol | 2.3.1.0 | AAZO_RS09530 and AAZO_RS21175 | -
3-methylbutanoyl-ACP:malonyl-[acyl-carrier-protein] C-acyltransferase (decarboxylating) | Malonyl-acyl-carrierprotein- + isovaleryl-ACP => CO2 + ACP + 5-methyl-3-oxo-hexanoyl-ACP | cytosol | 2.3.1.0 | AAZO_RS05125 and AAZO_RS09535 and AAZO_RS07815 | -
5-methyl-3-oxo-hexanoyl-ACP:NADP+ oxidoreductase | NADPH + H+ + 5-methyl-3-oxo-hexanoyl-ACP <=> NADP + 5-methyl-3-hydroxy-hexanoyl-ACP | cytosol | 1.1.1.0 | AAZO_RS18560 and AAZO_RS17150 and AAZO_RS23620 and AAZO_RS15275 | -
5-methyl-3-hydroxy-hexanoyl-ACP hydro-lyase | 5-methyl-3-hydroxy-hexanoyl-ACP => H2O + 5-methyl-trans-hex-2-enoyl-ACP | cytosol | 4.2.1.0 | - | -
5-methyl-trans-hex-2-enoyl-ACP:NAD+ oxidoreductase (A-specific) | NADH + H+ + 5-methyl-trans-hex-2-enoyl-ACP => NAD + 5-methyl-hexanoyl-ACP | cytosol | 1.3.1.0 | AAZO_RS05165 | -
5-methyl-hexanoyl-ACP:malonyl-[acyl-carrier-protein] C-acyltransferase (decarboxylating) | Malonyl-acyl-carrierprotein- + 5-methyl-hexanoyl-ACP => CO2 + ACP + 7-methyl-3-oxo-octanoyl-ACP | cytosol | 2.3.1.0 | AAZO_RS05125 and AAZO_RS09535 and AAZO_RS07815 | -
7-methyl-3-oxo-octanoyl-ACP:NADP+ oxidoreductase | NADPH + H+ + 7-methyl-3-oxo-octanoyl-ACP <=> NADP + 7-methyl-3-hydroxy-octanoyl-ACP | cytosol | 1.1.1.0 | AAZO_RS23620 and AAZO_RS17150 and AAZO_RS18560 and AAZO_RS15275 | -
7-methyl-3-hydroxy-octanoyl-ACP hydro-lyase | 7-methyl-3-hydroxy-octanoyl-ACP => H2O + 7-methyl-trans-oct-2-enoyl-ACP | cytosol | 4.2.1.0 | - | -
7-methyl-trans-oct-2-enoyl-ACP:NAD+ oxidoreductase (A-specific) | NADH + H+ + 7-methyl-trans-oct-2-enoyl-ACP => NAD + 7-methyl-octanoyl-ACP | cytosol | 1.3.1.0 | AAZO_RS05165 | -
7-methyl-octanoyl-ACP:malonyl-[acyl-carrier-protein] C-acyltransferase (decarboxylating) | Malonyl-acyl-carrierprotein- + 7-methyl-octanoyl-ACP => CO2 + ACP + 9-methyl-3-oxo-decanoyl-ACP | cytosol | 2.3.1.0 | AAZO_RS05125 and AAZO_RS09535 and AAZO_RS07815 | -
9-methyl-3-oxo-decanoyl-ACP:NADP+ oxidoreductase | NADPH + H+ + 9-methyl-3-oxo-decanoyl-ACP <=> NADP + 9-methyl-3-hydroxy-decanoyl-ACP | cytosol | 1.1.1.0 | AAZO_RS18560 and AAZO_RS17150 and AAZO_RS23620 and AAZO_RS15275 | -
9-methyl-3-hydroxy-decanoyl-ACP hydro-lyase | 9-methyl-3-hydroxy-decanoyl-ACP => H2O + 9-methyl-trans-dec-2-enoyl-ACP | cytosol | 4.2.1.0 | - | -
9-methyl-trans-dec-2-enoyl-ACP:NAD+ oxidoreductase (A-specific) | NADH + H+ + 9-methyl-trans-dec-2-enoyl-ACP => NAD + 9-methyl-decanoyl-ACP | cytosol | 1.3.1.0 | AAZO_RS05165 | -
9-methyl-decanoyl-ACP:malonyl-[acyl-carrier-protein] C-acyltransferase (decarboxylating) | Malonyl-acyl-carrierprotein- + 9-methyl-decanoyl-ACP => CO2 + ACP + 11-methyl-3-oxo-dodecanoyl-ACP | cytosol | 2.3.1.0 | AAZO_RS05125 and AAZO_RS09535 and AAZO_RS07815 | -
11-methyl-3-oxo-dodecanoyl-ACP:NADP+ oxidoreductase | NADPH + H+ + 11-methyl-3-oxo-dodecanoyl-ACP <=> NADP + 11-methyl-3-hydroxy-dodecanoyl-ACP | cytosol | 1.1.1.0 | AAZO_RS23620 and AAZO_RS17150 and AAZO_RS18560 and AAZO_RS15275 | -
11-methyl-3-hydroxy-dodecanoyl-ACP hydro-lyase | 11-methyl-3-hydroxy-dodecanoyl-ACP => H2O + 11-methyl-trans-dodec-2-enoyl-ACP | cytosol | 4.2.1.0 | - | -
11-methyl-trans-dodec-2-enoyl-ACP:NAD+ oxidoreductase (A-specific) | NADH + H+ + 11-methyl-trans-dodec-2-enoyl-ACP => NAD + 11-methyl-dodecanoyl-ACP | cytosol | 1.3.1.0 | AAZO_RS05165 | -
11-methyl-dodecanoyl-ACP:malonyl-[acyl-carrier-protein] C-acyltransferase (decarboxylating) | Malonyl-acyl-carrierprotein- + 11-methyl-dodecanoyl-ACP => CO2 + ACP + 13-methyl-3-oxo-tetra-decanoyl-ACP | cytosol | 2.3.1.0 | AAZO_RS05125 and AAZO_RS09535 and AAZO_RS07815 | -
13-methyl-3-oxo-tetra-decanoyl-ACP:NADP+ oxidoreductase | NADPH + H+ + 13-methyl-3-oxo-tetra-decanoyl-ACP <=> NADP + 13-methyl-3-hydroxy-tetra-decanoyl-ACP | cytosol | 1.1.1.0 | AAZO_RS23620 and AAZO_RS17150 and AAZO_RS18560 and AAZO_RS15275 | -
13-methyl-3-hydroxy-tetra-decanoyl-ACP hydro-lyase | 13-methyl-3-hydroxy-tetra-decanoyl-ACP => H2O + 13-methyl-trans-tetra-dec-2-enoyl-ACP | cytosol | 4.2.1.0 | - | -
13-methyl-trans-tetra-dec-2-enoyl-ACP:NAD+ oxidoreductase (A-specific) | NADH + H+ + 13-methyl-trans-tetra-dec-2-enoyl-ACP => NAD + 13-methyl-tetra-decanoyl-ACP | cytosol | 1.3.1.0 | AAZO_RS05165 | -
13-methyl-tetra-decanoyl-ACP:malonyl-[acyl-carrier-protein] C-acyltransferase (decarboxylating) | Malonyl-acyl-carrierprotein- + 13-methyl-tetra-decanoyl-ACP => CO2 + ACP + 15-methyl-3-oxo-hexa-decanoyl-ACP | cytosol | 2.3.1.0 | AAZO_RS05125 and AAZO_RS09535 and AAZO_RS07815 | -
15-methyl-3-oxo-hexa-decanoyl-ACP:NADP+ oxidoreductase | NADPH + H+ + 15-methyl-3-oxo-hexa-decanoyl-ACP <=> NADP + 15-methyl-3-hydroxy-hexa-decanoyl-ACP | cytosol | 1.1.1.0 | AAZO_RS23620 and AAZO_RS17150 and AAZO_RS18560 and AAZO_RS15275 | -
15-methyl-3-hydroxy-hexa-decanoyl-ACP hydro-lyase | 15-methyl-3-hydroxy-hexa-decanoyl-ACP => H2O + 15-methyl-trans-hexa-dec-2-enoyl-ACP | cytosol | 4.2.1.0 | - | -
15-methyl-trans-hexa-dec-2-enoyl-ACP:NAD+ oxidoreductase (A-specific) | NADH + H+ + 15-methyl-trans-hexa-dec-2-enoyl-ACP => NAD + 15-methyl-hexa-decanoyl-ACP | cytosol | 1.3.1.0 | AAZO_RS05165 | -
4-methyl-3-oxo-pentanoyl-ACP:NADP+ oxidoreductase | NADPH + H+ + 4-methyl-3-oxo-pentanoyl-ACP <=> NADP + 4-methyl-3-hydroxy-pentanoyl-ACP | cytosol | 1.1.1.0 | AAZO_RS18560 and AAZO_RS17150 and AAZO_RS23620 and AAZO_RS15275 | -
4-methyl-3-oxo-hexanoyl-ACP:NADP+ oxidoreductase | NADPH + H+ + 4-methyl-3-oxo-hexanoyl-ACP <=> NADP + 4-methyl-3-hydroxy-hexanoyl-ACP | cytosol | 1.1.1.0 | AAZO_RS23620 and AAZO_RS17150 and AAZO_RS18560 and AAZO_RS15275 | -
4-methyl-3-hydroxy-hexanoyl-ACP hydro-lyase | 4-methyl-3-hydroxy-hexanoyl-ACP => H2O + 4-methyl-trans-hex-2-enoyl-ACP | cytosol | 4.2.1.0 | - | -
4-methyl-trans-hex-2-enoyl-ACP:NAD+ oxidoreductase (A-specific) | NADH + H+ + 4-methyl-trans-hex-2-enoyl-ACP => NAD + 4-methyl-hexanoyl-ACP | cytosol | 1.3.1.0 | AAZO_RS05165 | -
4-methyl-hexanoyl-ACP:malonyl-[acyl-carrier-protein] C-acyltransferase (decarboxylating) | Malonyl-acyl-carrierprotein- + 4-methyl-hexanoyl-ACP => CO2 + ACP + 6-methyl-3-oxo-octanoyl-ACP | cytosol | 2.3.1.0 | AAZO_RS05125 and AAZO_RS09535 and AAZO_RS07815 | -
6-methyl-3-oxo-octanoyl-ACP:NADP+ oxidoreductase | NADPH + H+ + 6-methyl-3-oxo-octanoyl-ACP <=> NADP + 6-methyl-3-hydroxy-octanoyl-ACP | cytosol | 1.1.1.0 | AAZO_RS23620 and AAZO_RS17150 and AAZO_RS18560 and AAZO_RS15275 | -
6-methyl-3-hydroxy-octanoyl-ACP hydro-lyase | 6-methyl-3-hydroxy-octanoyl-ACP => H2O + 6-methyl-trans-oct-2-enoyl-ACP | cytosol | 4.2.1.0 | - | -
6-methyl-trans-oct-2-enoyl-ACP:NAD+ oxidoreductase (A-specific) | NADH + H+ + 6-methyl-trans-oct-2-enoyl-ACP => NAD + 6-methyl-octanoyl-ACP | cytosol | 1.3.1.0 | AAZO_RS05165 | -
6-methyl-octanoyl-ACP:malonyl-[acyl-carrier-protein] C-acyltransferase (decarboxylating) | Malonyl-acyl-carrierprotein- + 6-methyl-octanoyl-ACP => CO2 + ACP + 8-methyl-3-oxo-decanoyl-ACP | cytosol | 2.3.1.0 | AAZO_RS05125 and AAZO_RS09535 and AAZO_RS07815 | -
8-methyl-3-oxo-decanoyl-ACP:NADP+ oxidoreductase | NADPH + H+ + 8-methyl-3-oxo-decanoyl-ACP <=> NADP + 8-methyl-3-hydroxy-decanoyl-ACP | cytosol | 1.1.1.0 | AAZO_RS23620 and AAZO_RS17150 and AAZO_RS18560 and AAZO_RS15275 | -
8-methyl-3-hydroxy-decanoyl-ACP hydro-lyase | 8-methyl-3-hydroxy-decanoyl-ACP => H2O + 8-methyl-trans-dec-2-enoyl-ACP | cytosol | 4.2.1.0 | - | -
8-methyl-trans-dec-2-enoyl-ACP:NAD+ oxidoreductase (A-specific) | NADH + H+ + 8-methyl-trans-dec-2-enoyl-ACP => NAD + 8-methyl-decanoyl-ACP | cytosol | 1.3.1.0 | AAZO_RS05165 | -